A KEGG organism pathway
Organism: Roseibium algicola (Prokaryotes > Bacteria > Alphaproteobacteria > Roseibium)
Projected from a reference pathway through KEGG orthologs, so not all of it need apply to this organism.

Reactions:
* Urea => CO2. Urea + H2O <=> CO2 + 2 Ammonia (R00131, EC 3.5.1.5). Catalysed by urease subunit alpha: B0E33_12525; urease subunit beta: B0E33_12540; urease subunit gamma: B0E33_12545.
* Urea-1-carboxylate => CO2. Urea-1-carboxylate + H2O <=> 2 CO2 + 2 Ammonia (R00005, EC 3.5.1.54). Catalysed by allophanate hydrolase: B0E33_25625.
* Urea => HCO3-. Urea + 2 H2O <=> HCO3- + 2 Ammonia (R13420, EC 3.5.1.5). Catalysed by urease subunit alpha: B0E33_12525; urease subunit beta: B0E33_12540; urease subunit gamma: B0E33_12545.
* 1-Carboxybiuret => Urea-1,3-dicarboxylate. 1-Carboxybiuret + H2O <=> Urea-1,3-dicarboxylate + Ammonia (R12333, EC 3.5.1.131). Catalysed by 1-carboxybiuret hydrolase: B0E33_24320.

The pathway described above: Atrazine degradation - Roseibium algicola
KEGG pathway lagg00791
Class: Metabolism > Xenobiotics biodegradation and metabolism
